Chorismate biosynthesis in Nitrosomonas halophila

Class: Metabolic intermediate biosynthesis. Proteins placed by automatic annotation (unreviewed entries).

Sub-pathway: chorismate from D-erythrose 4-phosphate and phosphoenolpyruvate
Step 1 of 7: 3-deoxy-7-phosphoheptulonate synthase (EC 2.5.1.54). Genes: SAMN05421881_10308 (A0A1H3J418)
  D-erythrose 4-phosphate + phosphoenolpyruvate + H2O = 7-phospho-2-dehydro-3-deoxy-D-arabino-heptonate + phosphate [RHEA:14717]
Step 2 of 7: 3-dehydroquinate synthase (EC 4.2.3.4). Genes: aroB (SAMN05421881_100766, A0A1H3EAM8)
  7-phospho-2-dehydro-3-deoxy-D-arabino-heptonate = 3-dehydroquinate + phosphate [RHEA:21968]
Step 3 of 7: 3-dehydroquinate dehydratase (EC 4.2.1.10). Genes: aroQ (SAMN05421881_105117, A0A1H3LNH7)
  3-dehydroquinate = 3-dehydroshikimate + H2O [RHEA:21096]
Step 4 of 7: shikimate dehydrogenase (NADP(+)) (EC 1.1.1.25). Genes: aroE (SAMN05421881_102111, A0A1H3HP87)
  shikimate + NADP(+) = 3-dehydroshikimate + NADPH + H(+) [RHEA:17737]
Step 5 of 7: shikimate kinase (EC 2.7.1.71). Genes: aroK (SAMN05421881_100765, A0A1H3EAK4)
  shikimate + ATP = 3-phosphoshikimate + ADP + H(+) [RHEA:13121]
Step 6 of 7: 3-phosphoshikimate 1-carboxyvinyltransferase (EC 2.5.1.19). Genes: aroA (SAMN05421881_101936, A0A1H3HDD8)
  3-phosphoshikimate + phosphoenolpyruvate = 5-O-(1-carboxyvinyl)-3-phosphoshikimate + phosphate [RHEA:21256]
Step 7 of 7: chorismate synthase (EC 4.2.3.5). Genes: aroC (SAMN05421881_100736, A0A1H3E6I3)
  5-O-(1-carboxyvinyl)-3-phosphoshikimate = chorismate + phosphate [RHEA:21020]
